Organism: Peribacillus muralis. Proteins placed by automatic annotation (unreviewed entries).

Sub-pathway: S-methyl-5-thio-alpha-D-ribose 1-phosphate from S-methyl-5'-thioadenosine (hydrolase route)
Step 1 of 2: adenosylhomocysteine nucleosidase (EC 3.2.2.9); methylthioadenosine nucleosidase (EC 3.2.2.16). Genes: mtnN (ABE28_015675, A0A1B3XRJ0)
  S-methyl-5'-thioadenosine + H2O = 5-(methylsulfanyl)-D-ribose + adenine [RHEA:13617]
  5'-deoxyadenosine + H2O = 5-deoxy-D-ribose + adenine [RHEA:29859]
  S-adenosyl-L-homocysteine + H2O = S-(5-deoxy-D-ribos-5-yl)-L-homocysteine + adenine [RHEA:17805]
Step 2 of 2: S-methyl-5-thioribose kinase (EC 2.7.1.100). Genes: mtnK (ABE28_013160, A0A1B3XQ14)
  5-(methylsulfanyl)-D-ribose + ATP = 5-(methylsulfanyl)-alpha-D-ribose 1-phosphate + ADP + H(+) [RHEA:22312]

Sub-pathway: L-methionine from S-methyl-5-thio-alpha-D-ribose 1-phosphate
Step 1 of 6: S-methyl-5-thioribose-1-phosphate isomerase (EC 5.3.1.23). Genes: mtnA (ABE28_013165, A0A1B3XQ13)
  5-(methylsulfanyl)-alpha-D-ribose 1-phosphate = 5-(methylsulfanyl)-D-ribulose 1-phosphate [RHEA:19989]
Step 2 of 6: methylthioribulose 1-phosphate dehydratase (EC 4.2.1.109). Genes: mtnB (ABE28_013135, A0A1B3XQ12)
  5-(methylsulfanyl)-D-ribulose 1-phosphate = 5-methylsulfanyl-2,3-dioxopentyl phosphate + H2O [RHEA:15549]
Step 3 of 6: 2,3-diketo-5-methylthiopentyl-1-phosphate enolase (EC 5.3.2.5). Genes: mtnW (ABE28_013145, A0A1B3XQ24)
  5-methylsulfanyl-2,3-dioxopentyl phosphate = 2-hydroxy-5-methylsulfanyl-3-oxopent-1-enyl phosphate [RHEA:18769]
Step 4 of 6: 2-hydroxy-3-keto-5-methylthiopentenyl-1-phosphate phosphatase (EC 3.1.3.87). Genes: mtnX (ABE28_013140, A0A1B3XQ15)
  2-hydroxy-5-methylsulfanyl-3-oxopent-1-enyl phosphate + H2O = 1,2-dihydroxy-5-(methylsulfanyl)pent-1-en-3-one + phosphate [RHEA:14481]
Step 5 of 6: acireductone dioxygenase (Ni(2+)-requiring) (EC 1.13.11.53); acireductone dioxygenase (Fe(2+)-requiring) (EC 1.13.11.54). Genes: mtnD (ABE28_013130, A0A1B3XQ09)
  1,2-dihydroxy-5-(methylsulfanyl)pent-1-en-3-one + O2 = 3-(methylsulfanyl)propanoate + CO + formate + 2 H(+) [RHEA:14161]
  1,2-dihydroxy-5-(methylsulfanyl)pent-1-en-3-one + O2 = 4-methylsulfanyl-2-oxobutanoate + formate + 2 H(+) [RHEA:24504]

Pathway: L-methionine biosynthesis via salvage pathway (amino-acid biosynthesis) in Peribacillus muralis.
